MapMan bin: Amino acid metabolism > biosynthesis > glutamate family > histidine > imidazoleglycerol-phosphate synthase
Species: Setaria viridis
Database: MapMan bin assignment (PLAZA 5.0)
Identifier: 4.1.1.2.5
Parent bin: Amino acid metabolism > biosynthesis > glutamate family > histidine

Genes assigned to this bin (1):
- LOC117837720 (imidazole glycerol phosphate synthase hisHF, chloroplastic)
